Organism: Cucumis sativus
Source: MapMan bin assignment (MapMan store resource 536)

Genes assigned to this bin (3):
- csav3_5g025690
- csav3_5g025700
- csav3_5g025680

MapMan bin: RNA processing > organelle machinery > pre-RNA splicing > plastidial RNA splicing > splicing factor (HPE1)
Identifier: 16.6.1.1.4
Parent bin: RNA processing > organelle machinery > pre-RNA splicing > plastidial RNA splicing
